A KEGG organism pathway
Organism: Ralstonia nicotianae (Prokaryotes > Bacteria > Betaproteobacteria > Ralstonia)
Genes are placed on KEGG's reference pathway by orthology. The organism may not use every step.

Reactions:
di-trans,poly-cis-Undecaprenyl diphosphate => di-trans,poly-cis-Undecaprenyl phosphate. di-trans,poly-cis-Undecaprenyl diphosphate + H2O <=> di-trans,poly-cis-Undecaprenyl phosphate + Orthophosphate (R05627, EC 3.6.1.27). Catalysed by undecaprenyl-diphosphatase: GO999_13080; undecaprenyl-diphosphatase: GO999_01175.

This pathway is Teichoic acid biosynthesis - Ralstonia nicotianae.
KEGG pathway rnc00552
Class: Metabolism > Glycan biosynthesis and metabolism
